Methylglyoxal Metabolism in Nitratireductor basaltis UMTGB225
Subsystem of EMBL GEMs Nitratireductor basaltis UMTGB225, a genome-scale metabolic model of Nitratireductor basaltis UMTGB225. It holds 6 reactions and 7 genes.
The model file names no subsystems; reactions are grouped by the subsystem or pathway that their identifiers have in BiGG, VMH, KEGG or MetaCyc, so a group may be only a fragment of its pathway.

1. Lacaldehyde reductase (R-propane-1,2-diol forming) (LCARR), EC 1.1.1.77
   H+ + D-Lactaldehyde + Nicotinamide adenine dinucleotide - reduced <=> (R)-Propane-1,2-diol + Nicotinamide adenine dinucleotide  (cytosol)

2. Methylglyoxal synthase (MGSA), EC 4.2.3.3
   Dihydroxyacetone phosphate => Methylglyoxal + Phosphate  (cytosol)
   Genes: WP_036484842.1 (can also be spontaneous)

3. Aldose reductase (methylglyoxal) (ALR2), EC 1.1.1.-
   H+ + Methylglyoxal + Nicotinamide adenine dinucleotide phosphate - reduced => Acetol + Nicotinamide adenine dinucleotide phosphate  (cytosol)
   Genes: WP_036482244.1

4. L-Lactaldehyde:NADP+ 1-oxidoreductase (LALDO3), EC 1.2.1.49
   H+ + Methylglyoxal + Nicotinamide adenine dinucleotide phosphate - reduced => L-Lactaldehyde + Nicotinamide adenine dinucleotide phosphate  (cytosol)
   Genes: WP_036482399.1

5. Lactoylglutathione lyase (LGTHL), EC 4.4.1.5
   Reduced glutathione + Methylglyoxal => (R)-S-Lactoylglutathione  (cytosol)
   Genes: WP_036479066.1 or WP_036480573.1

6. Hydroxyacylglutathione hydrolase (GLYOX), EC 3.1.2.6
   H2O + (R)-S-Lactoylglutathione => Reduced glutathione + H+ + D-Lactate  (cytosol)
   Genes: WP_036478986.1 or WP_036479488.1